# ACTRT3
Organism: Homo sapiens
Evidence: text mining, prediction, high-throughput screens or automatic expansion of pathway diagrams; not curated as such by hand
Identifier: Q9BYD9
Protein name: Actin-related protein T3

Text-mined or predicted regulation:
- Transcription factors without a cited paper, each regulates transcription of ACTRT3: BDP1, EP300, GTF2B, POLR3A, TBP [ENCODE-proximal]